Mureine biosynthesis in Oenococcus oeni PSU-1

Genome GCF_000014385.1 (Bacilli); 11 of 11 orthologous groups present.

- MurA, UDP-N-acetylglucosamine enolpyruvyl transferase (COG0766; EC 2.5.1.7): OEOE_RS09445 (WP_011677840.1, 428 aa)
- MurB, UDP-N-acetylmuramate dehydrogenase (COG0812; 1.3.1.98): OEOE_RS08000 (WP_075703333.1, 301 aa)
- MurC, UDP-N-acetylmuramate-alanine ligase (COG0773; EC 6.3.2.8): OEOE_RS06110 (WP_002821531.1, 435 aa)
- MurD, UDP-N-acetylmuramoylalanine-D-glutamate ligase (COG0771; EC 6.3.2.9): OEOE_RS05520 (WP_011677632.1, 438 aa)
- MurE, UDP-N-acetylmuramyl tripeptide synthase (COG0769; EC 6.3.2.13): OEOE_RS04300 (WP_011677571.1, 499 aa), OEOE_RS07715 (WP_032808871.1, 453 aa)
- MurF, UDP-N-acetylmuramyl pentapeptide synthase (COG0770; EC 6.3.2.10): OEOE_RS07930 (WP_011677797.1, 461 aa)
- Rfe, UDP-N-acetylmuramyl pentapeptide phosphotransferase/UDP-N-acetylglucosamine-1-phosphate transferase (COG0472; EC 2.7.8.13): OEOE_RS05525 (WP_011677633.1, 325 aa)
- MurG, UDP-N-acetylglucosamine:LPS N-acetylglucosamine transferase (COG0707; EC 2.4.1.227): OEOE_RS05515 (WP_011677631.1, 373 aa)
- MurI, Glutamate racemase (COG0796; EC 5.1.1.3): OEOE_RS03260 (WP_002820139.1, 281 aa)
- DdlA, D-alanine-D-alanine ligase (COG1181; EC 6.3.2.4): OEOE_RS03220 (WP_002820152.1, 377 aa)
- Alr, Alanine racemase (COG0787; EC 5.1.1.1): OEOE_RS00765 (WP_002818076.1, 371 aa), OEOE_RS07915 (WP_002821661.1, 386 aa)
